Organism: Capsicum annuum
Source: MapMan bin assignment (PLAZA 5.0)

Genes assigned to this bin (1):
- CAN.G1054.28

MapMan bin: RNA biosynthesis > RNA polymerase II-dependent transcription > transcription co-activation > TFIId complex > component TAF4
Identifier: 15.3.4.2.4
Parent bin: RNA biosynthesis > RNA polymerase II-dependent transcription > transcription co-activation > TFIId complex
